AGORA2 Corynebacteriumruchotii NCTC10254: Urea cycle
Organism: Corynebacteriumruchotii NCTC10254
4 reactions and 3 genes.
Reactions are grouped by the subsystem they have in other AGORA2 strains.

1. N-acetylglutamate synthase (ACGS), EC 2.3.1.1
   Acetyl-CoA + L-glutamate → N-acetyl-L-glutamate(2-) + CoA + H+  (cytoplasm)
   Genes: DR045_RS03245

2. L-Glutamate 5-Semialdehyde Dehydratase (Spontaneous) (G5SADs)
   L-Glutamate 5-semialdehyde → 1-Pyrroline-5-carboxylate + H2O + H+  (cytoplasm)

3. ornithine carbamoyltransferase (OCBT), EC 2.1.3.3
   Carbamoyl phosphate + Ornithine ⇌ L-citrulline + H+ + phosphate  (cytoplasm)
   Genes: DR045_RS08300

4. Spermidine Synthase (SPMS), EC 2.5.1.16
   S-Adenosylmethioninamine + Putrescine → 5-Methylthioadenosine + H+ + Spermidine  (cytoplasm)
   Genes: DR045_RS01410

Genes: DR045_RS03245, DR045_RS08300, DR045_RS01410